# Cellular respiration > tricarboxylic acid cycle > 2-oxoglutarate dehydrogenase complex

Organism: Ceratophyllum demersum
Source: MapMan bin assignment (PLAZA 5.0)

Cellular respiration > tricarboxylic acid cycle > 2-oxoglutarate dehydrogenase complex > component E1 (5):
CDE12G0152, CDE07G1186, CDE08G0893, CDE04G2199, CDE02G0490

Cellular respiration > tricarboxylic acid cycle > 2-oxoglutarate dehydrogenase complex > component E2 (2):
CDE05G0246, CDE05G2089

Cellular respiration > tricarboxylic acid cycle > 2-oxoglutarate dehydrogenase complex > dihydrolipoamide dehydrogenase component E3 (2):
CDE11G0457, CDE05G0849

Identifier: 2.3.4
Parent bin: Cellular respiration > tricarboxylic acid cycle
Child terms with annotated genes: Cellular respiration > tricarboxylic acid cycle > 2-oxoglutarate dehydrogenase complex > component E1 (5); Cellular respiration > tricarboxylic acid cycle > 2-oxoglutarate dehydrogenase complex > component E2 (2); Cellular respiration > tricarboxylic acid cycle > 2-oxoglutarate dehydrogenase complex > dihydrolipoamide dehydrogenase component E3 (2)
